One subsystem of 16bestgem Fragilariopsis cylindrus, a genome-scale metabolic model of Fragilariopsis cylindrus: 4 reactions and 9 genes.

- H+ + glycine + succinyl-CoA -> CoA + 5-aminolevulinate + CO2 in the cytosol. Succinyl-CoA:glycine C-succinyl-transferase(decarboxylating), encoded by (FRACYDRAFT_220826) or (FRACYDRAFT_144245).
- 2 5-aminolevulinate -> H+ + 2 H2O + porphobilinogen in the cytosol. porphobilinogen synthase, encoded by (FRACYDRAFT_267055) or (FRACYDRAFT_218256) or (FRACYDRAFT_195411 and FRACYDRAFT_277414) or (FRACYDRAFT_232797).
- 4 porphobilinogen + H2O -> preuroporphyrinogen + 4 ammonium in the cytosol. porphobilinogen deaminase, encoded by FRACYDRAFT_205101.
- preuroporphyrinogen -> uroporphyrinogen-III + H2O in the cytosol. uroporphyrinogen III synthase, encoded by FRACYDRAFT_244684.

Genes: FRACYDRAFT_220826, FRACYDRAFT_144245, FRACYDRAFT_205101, FRACYDRAFT_267055, FRACYDRAFT_218256, FRACYDRAFT_195411, FRACYDRAFT_277414, FRACYDRAFT_232797, FRACYDRAFT_244684

Subsystem: tetrapyrrole biosynthesis II (from glycine)